Organism: Durio zibethinus
Source: MapMan bin assignment (PLAZA 5.0)

Genes assigned to this bin (1):
- Duzib235G0864

MapMan bin: DNA damage response > base excision repair (BER) > DNA repair protein (XRCC1)
Identifier: 14.5.7
Parent bin: DNA damage response > base excision repair (BER)
